# Other glycan degradation - Anopheles gambiae (malaria mosquito)
KEGG pathway aga00511
Organism: Anopheles gambiae (malaria mosquito) (Eukaryotes > Animals > Insects > Diptera)
The steps and any description are KEGG's general ones. This genome's genes are matched to them by orthology.
Class: Metabolism > Glycan biosynthesis and metabolism

## Genes
* 4576940: LOW QUALITY PROTEIN: beta-galactosidase [K12309; EC 3.2.1.23]
* Hexo1 (1276083): chitooligosaccharidolytic beta-N-acetylglucosaminidase isoform X2 [K12373; EC 3.2.1.52]
* 1279486: beta-hexosaminidase subunit beta [K12373; EC 3.2.1.52]
* Hexo2 (1268907): chitooligosaccharidolytic beta-N-acetylglucosaminidase isoform X1 [K12373; EC 3.2.1.52]
* 1274114: hexosaminidase D isoform X1 [K14459; EC 3.2.1.52]
* 1270021: probable beta-hexosaminidase fdl isoform X1 [K20730; EC 3.2.1.52]
* alpha-Man-IIb (1270912): alpha-mannosidase 2 [K01191; EC 3.2.1.24]
* 4578274: lysosomal alpha-mannosidase [K12311; EC 3.2.1.24]
* 3291761: lysosomal alpha-mannosidase [K12311; EC 3.2.1.24]
* 133393364: lysosomal alpha-mannosidase-like [K12311; EC 3.2.1.24]
* beta-Man (1272123): beta-mannosidase [K01192; EC 3.2.1.25]
* ENGase (1272011): cytosolic endo-beta-N-acetylglucosaminidase [K01227; EC 3.2.1.96]
* Fuca (1269881): putative alpha-L-fucosidase [K01206; EC 3.2.1.51]
* 1280393: putative N(4)-(beta-N-acetylglucosaminyl)-L-asparaginase CG1827 [K01444; EC 3.5.1.26]
* 1281524: lysosomal acid glucosylceramidase [K01201; EC 3.2.1.45]
* 1279803: non-lysosomal glucosylceramidase isoform X1 [K17108; EC 3.2.1.45]
